Pathway: Glycerophospholipid metabolism - Leptospira mgodei
KEGG pathway lmgo00564
Organism: Leptospira mgodei (Prokaryotes > Bacteria > Spirochaetota > Leptospira)
Projected from a reference pathway through KEGG orthologs, so not all of it need apply to this organism.
Only part of this genome's gene assignments is listed here.
Class: Metabolism > Lipid metabolism

## Reactions
  Phosphatidylserine => Phosphatidylethanolamine. Phosphatidylserine <=> Phosphatidylethanolamine + CO2 (R02055, EC 4.1.1.65). Catalysed by phosphatidylserine decarboxylase: asd (AB3N62_12990).
  sn-Glycero-3-phosphocholine => sn-Glycerol 3-phosphate + Choline. sn-Glycero-3-phosphocholine + H2O <=> Choline + sn-Glycerol 3-phosphate (R01030, EC 3.1.4.46). Catalysed by glycerophosphoryl diester phosphodiesterase: AB3N62_09015.
  sn-Glycerol 3-phosphate => 1-Acyl-sn-glycerol 3-phosphate. Acyl phosphate + sn-Glycerol 3-phosphate <=> 1-Acyl-sn-glycerol 3-phosphate + Orthophosphate (R12241, EC 2.3.1.275). Catalysed by acyl phosphate:glycerol-3-phosphate acyltransferase: plsY (AB3N62_06805).
  Ethanolamine <=> Acetaldehyde. Ethanolamine <=> Acetaldehyde + Ammonia (R00749, EC 4.3.1.7). Catalysed by ethanolamine ammonia-lyase small subunit: eutC (AB3N62_12680).
  sn-Glycero-3-phosphoethanolamine => Ethanolamine + sn-Glycerol 3-phosphate. sn-Glycero-3-phosphoethanolamine + H2O <=> Ethanolamine + sn-Glycerol 3-phosphate (R01470, EC 3.1.4.46). Catalysed by glycerophosphoryl diester phosphodiesterase: AB3N62_09015.
  CDP-diacylglycerol => Phosphatidylglycerophosphate. CDP-diacylglycerol + sn-Glycerol 3-phosphate <=> CMP + Phosphatidylglycerophosphate (R01801, EC 2.7.8.5). Catalysed by CDP-diacylglycerol---glycerol-3-phosphate 3-phosphatidyltransferase: AB3N62_07555.
  CDP-diacylglycerol + Phosphatidylglycerol => Cardiolipin. Phosphatidylglycerol + CDP-diacylglycerol <=> Cardiolipin + CMP (R02030, EC 2.7.8.41). Catalysed by cardiolipin synthase (CMP-forming): pgsA (AB3N62_06725).

## Modules complete in this genome
  Phosphatidylethanolamine (PE) biosynthesis, PA => PS => PE (M00093)
